Phenylacetate degradation in Butyrivibrio fibrisolvens DSM 3071

Class: Aromatic compound metabolism. Proteins placed by automatic annotation (unreviewed entries).

Member: phenylacetate--CoA ligase (EC 6.2.1.30). Genes: SAMN02745229_02350 (A0A1M5ZK10)
  2-phenylacetate + ATP + CoA = phenylacetyl-CoA + AMP + diphosphate [RHEA:20956]
